RNA processing > RNA surveillance > non-canonical RNA decapping and decay > exoribonuclease (RAT1/XRN2)
Trochodendron aralioides, MapMan bin assignment (PLAZA 5.0)

Identifier: 16.4.3.2
Parent bin: RNA processing > RNA surveillance > non-canonical RNA decapping and decay

Genes assigned to this bin (2):
- TAR381G0010
- TAR625G1417
